A KEGG organism pathway
Organism: Reichenbachiella carrageenanivorans (Prokaryotes > Bacteria > Bacteroidota > Reichenbachiella)
The steps and any description are KEGG's general ones. This genome's genes are matched to them by orthology.

Reaction sequence 1:
1) Propanoyl-CoA => (S)-Methylmalonyl-CoA. ATP + Propanoyl-CoA + HCO3- <=> ADP + Orthophosphate + (S)-Methylmalonyl-CoA (R01859, EC 6.4.1.3). Catalysed by propionyl-CoA carboxylase beta subunit: N7E81_11150.
2) (S)-Methylmalonyl-CoA <=> (R)-Methylmalonyl-CoA. (R)-Methylmalonyl-CoA <=> (S)-Methylmalonyl-CoA (R02765, EC 5.1.99.1). Catalysed by methylmalonyl-CoA/ethylmalonyl-CoA epimerase: mce (N7E81_11760).
3) (R)-Methylmalonyl-CoA <=> Succinyl-CoA (R00833, EC 5.4.99.2). Catalysed by methylmalonyl-CoA mutase: N7E81_11800, scpA (N7E81_11805).

Further reactions:
- L-Leucine <=> 4-Methyl-2-oxopentanoate. L-Leucine + 2-Oxoglutarate <=> 4-Methyl-2-oxopentanoate + L-Glutamate (R01090, EC 2.6.1.42). Catalysed by branched-chain amino acid aminotransferase: N7E81_11560, N7E81_17935.
- 4-Methyl-2-oxopentanoate + Thiamin diphosphate => 3-Methyl-1-hydroxybutyl-ThPP. 4-Methyl-2-oxopentanoate + Thiamin diphosphate <=> 3-Methyl-1-hydroxybutyl-ThPP + CO2 (R07601, EC 1.2.4.4). Catalysed by 2-oxoisovalerate dehydrogenase E1 component: N7E81_01430, N7E81_16040.
- 3-Methyl-1-hydroxybutyl-ThPP + Enzyme N6-(lipoyl)lysine <=> [Dihydrolipoyllysine-residue (2-methylpropanoyl)transferase] S-(3-methylbutanoyl)dihydrolipoyllysine + Thiamin diphosphate (R07602, EC 1.2.4.4). Catalysed by 2-oxoisovalerate dehydrogenase E1 component: N7E81_01430, N7E81_16040.
- Enzyme N6-(dihydrolipoyl)lysine => Enzyme N6-(lipoyl)lysine. Enzyme N6-(dihydrolipoyl)lysine + NAD+ <=> Enzyme N6-(lipoyl)lysine + NADH + H+ (R07618, EC 1.8.1.4). Catalysed by dihydrolipoyl dehydrogenase: lpdA (N7E81_06610), N7E81_09750, lpdA (N7E81_11255).
- (S)-3-Hydroxy-3-methylglutaryl-CoA => Acetoacetate. (S)-3-Hydroxy-3-methylglutaryl-CoA <=> Acetyl-CoA + Acetoacetate (R01360, EC 4.1.3.4). Catalysed by hydroxymethylglutaryl-CoA lyase: N7E81_18280.
- L-Leucine <=> 4-Methyl-2-oxopentanoate. L-Leucine + H2O + NAD+ <=> 4-Methyl-2-oxopentanoate + Ammonia + NADH + H+ (R01088, EC 1.4.1.9). Catalysed by leucine dehydrogenase: N7E81_03015.
- 3-Methyl-2-oxobutanoic acid + Thiamin diphosphate => 2-Methyl-1-hydroxypropyl-ThPP. 3-Methyl-2-oxobutanoic acid + Thiamin diphosphate <=> 2-Methyl-1-hydroxypropyl-ThPP + CO2 (R07599, EC 1.2.4.4). Catalysed by 2-oxoisovalerate dehydrogenase E1 component: N7E81_01430, N7E81_16040.
- 2-Methyl-1-hydroxypropyl-ThPP + Enzyme N6-(lipoyl)lysine <=> [Dihydrolipoyllysine-residue (2-methylpropanoyl)transferase] S-(2-methylpropanoyl)dihydrolipoyllysine + Thiamin diphosphate (R07600, EC 1.2.4.4). Catalysed by 2-oxoisovalerate dehydrogenase E1 component: N7E81_01430, N7E81_16040.
- (S)-3-Methyl-2-oxopentanoic acid + Thiamin diphosphate => 2-Methyl-1-hydroxybutyl-ThPP. (S)-3-Methyl-2-oxopentanoic acid + Thiamin diphosphate <=> 2-Methyl-1-hydroxybutyl-ThPP + CO2 (R07603, EC 1.2.4.4). Catalysed by 2-oxoisovalerate dehydrogenase E1 component: N7E81_01430, N7E81_16040.
- Enzyme N6-(lipoyl)lysine + 2-Methyl-1-hydroxybutyl-ThPP => [Dihydrolipoyllysine-residue (2-methylpropanoyl)transferase] S-(2-methylbutanoyl)dihydrolipoyllysine + Thiamin diphosphate. 2-Methyl-1-hydroxybutyl-ThPP + Enzyme N6-(lipoyl)lysine <=> [Dihydrolipoyllysine-residue (2-methylpropanoyl)transferase] S-(2-methylbutanoyl)dihydrolipoyllysine + Thiamin diphosphate (R07604, EC 1.2.4.4). Catalysed by 2-oxoisovalerate dehydrogenase E1 component: N7E81_01430, N7E81_16040.
- (S)-2-Methylbutanoyl-CoA => 2-Methylbut-2-enoyl-CoA. (S)-2-Methylbutanoyl-CoA + Acceptor <=> 2-Methylbut-2-enoyl-CoA + Reduced acceptor (R03172, EC 1.3.8.1). Catalysed by butyryl-CoA dehydrogenase: N7E81_06790.
- 2-Methylacetoacetyl-CoA => Propanoyl-CoA + Acetyl-CoA. Propanoyl-CoA + Acetyl-CoA <=> CoA + 2-Methylacetoacetyl-CoA (R00927, EC 2.3.1.16). Catalysed by acetyl-CoA acyltransferase: N7E81_04825.
- Acetyl-CoA <=> Acetoacetyl-CoA. 2 Acetyl-CoA <=> CoA + Acetoacetyl-CoA (R00238, EC 2.3.1.16, 2.3.1.9). Catalysed by acetyl-CoA C-acetyltransferase: N7E81_08840; acetyl-CoA acyltransferase: N7E81_04825.
- 2-Methylpropanoyl-CoA => 2-Methylprop-2-enoyl-CoA. 2-Methylpropanoyl-CoA + Acceptor <=> 2-Methylprop-2-enoyl-CoA + Reduced acceptor (R02661, EC 1.3.8.1). Catalysed by butyryl-CoA dehydrogenase: N7E81_06790.
- (S)-Methylmalonate semialdehyde => Methylmalonate. (S)-Methylmalonate semialdehyde + NAD+ + H2O <=> Methylmalonate + NADH + H+ (R03869, EC 1.2.1.3). Catalysed by aldehyde dehydrogenase (NAD+): N7E81_07535.
- L-Valine <=> 3-Methyl-2-oxobutanoic acid. L-Valine + 2-Oxoglutarate <=> 3-Methyl-2-oxobutanoic acid + L-Glutamate (R01214, EC 2.6.1.42). Catalysed by branched-chain amino acid aminotransferase: N7E81_11560, N7E81_17935.
- L-Valine <=> 3-Methyl-2-oxobutanoic acid. L-Valine + H2O + NAD+ <=> 3-Methyl-2-oxobutanoic acid + Ammonia + NADH + H+ (R01434, EC 1.4.1.9). Catalysed by leucine dehydrogenase: N7E81_03015.
- L-Isoleucine <=> (S)-3-Methyl-2-oxopentanoic acid. L-Isoleucine + 2-Oxoglutarate <=> (S)-3-Methyl-2-oxopentanoic acid + L-Glutamate (R02199, EC 2.6.1.42). Catalysed by branched-chain amino acid aminotransferase: N7E81_11560, N7E81_17935.

Other genes on the map:
- N7E81_03090: CoA transferase subunit
- N7E81_03085: CoA transferase subunit

This pathway is Valine, leucine and isoleucine degradation - Reichenbachiella carrageenanivorans.
KEGG pathway rcg00280
Class: Metabolism > Amino acid metabolism
